Organism: Desulfobacca acetoxidans DSM 11109, genome GCF_000195295.1 (Thermodesulfobacteriota); 15 of 46 orthologous groups of one pathway present.

- Cas3, CRISPR-Cas type I system-associated endonuclease/helicase Cas3 (COG1203): DESAC_RS00465 (WP_013705103.1, 601 aa)
- Csm5, CRISPR-Cas system type III CSM-effector complex subunit Csm5, RAMP superfamily Cas7 group (COG1332): DESAC_RS08585 (WP_013706675.1, 571 aa)
- Csm3, CRISPR-Cas system type III CSM-effector complex subunit Csm3, RAMP superfamily Cas7 group (COG1337): DESAC_RS08575 (WP_013706673.1, 282 aa), DESAC_RS13895 (WP_013707708.1, 529 aa), DESAC_RS13905 (WP_013707710.1, 349 aa), DESAC_RS13910 (WP_013707711.1, 274 aa), DESAC_RS13925 (WP_013707714.1, 207 aa)
- Cas2, CRISPR/Cas system-associated endoribonuclease Cas2 (COG1343): DESAC_RS00470 (WP_174261962.1, 96 aa), DESAC_RS06450 (WP_013706266.1, 92 aa), DESAC_RS08640 (WP_041284415.1, 91 aa)
- Cas10, CRISPR/Cas system-associated protein Cas10, large subunit of type III CRISPR-Cas systems, contains HD superfamily nuclease domain (COG1353): DESAC_RS08565 (WP_013706671.1, 869 aa), DESAC_RS13930 (WP_013707715.1, 502 aa)
- Csm2, CRISPR-Cas system type III CSM-effector complex small subunit Csm2 (COG1421): DESAC_RS08570 (WP_013706672.1, 137 aa)
- Cas4, CRISPR/Cas system-associated exonuclease Cas4, RecB family (COG1468): DESAC_RS00435 (WP_218915698.1, 213 aa)
- Cas1, CRISPR-Cas system-associated integrase Cas1 (COG1518): DESAC_RS00475 (WP_237671375.1, 334 aa), DESAC_RS06445 (WP_013706265.1, 333 aa), DESAC_RS08635 (WP_013706685.1, 349 aa), DESAC_RS13970 (WP_041283999.1, 94 aa), DESAC_RS15490 (WP_013707702.1, 880 aa)
- Csm4, CRISPR-Cas system type III CSM-effector complex subunit Csm4, RAMP superfamily Cas5 group (COG1567): DESAC_RS08580 (WP_013706674.1, 345 aa)
- Cas5, CRISPR/Cas system-associated protein Cas5, RAMP superfamily (COG1688): DESAC_RS00445 (WP_013705099.1, 255 aa)
- Cas7, CRISPR-Cas system type I effector complex subunit Cas7,  RAMP superfamily (COG1857): DESAC_RS00450 (WP_013705100.1, 296 aa)
- Cas3, CRISPR/Cas system-associated endonuclease Cas3-HD (COG2254): DESAC_RS00460 (WP_013705102.1, 257 aa)
- Csm6, CRISPR-Cas system-associated protein Csm6, contains CARF domain (COG4006): DESAC_RS08590 (WP_013706676.1, 365 aa), DESAC_RS13890 (WP_013707707.1, 243 aa)
- Cas6a, CRISPR/Cas system endoribonuclease Cas6, RAMP superfamily (COG5551): DESAC_RS06405 (WP_013706256.1, 329 aa), DESAC_RS08560 (WP_013706670.1, 332 aa)
- Csx10gr5, CRISPR-Cas system type II-D effector complex subunit Csx10, RAMP superfamily Cas5 group (COG5950): DESAC_RS13920 (WP_013707713.1, 390 aa)
Not found in this genome: Cmr4 (COG1336), Cmr1 (COG1367), Csx1 (COG1517), Cas6 (COG1583), Cmr6 (COG1604), Cmr3 (COG1769), Cmr5 (COG3337), Csa3 (COG3415), Cas9 (COG3513), Cas7 (COG3649), Cas4 (COG4343), Cas10d (COG5930), Cas12a (COG5931), Cas3f (COG5932), Cas5f (COG5933), Cas6e (COG5934), Cas6f (COG5935), Cas7f (COG5936), Cas8a4 (COG5937), Cas8b1 (COG5938), Cas8b2 (COG5939), Cas8b3 (COG5940), Cas8c (COG5941), Cas8e (COG5942), Cas8f (COG5943), Cas8g1 (COG5944), Csb1gr7 (COG5945), Csb5gr5 (COG5946), Csc1gr5 (COG5947), Csc2gr7 (COG5948), Cse2gr11 (COG5949)

Pathway or system: CRISPR-Cas system.
